One subsystem of Gut microbiome atlas model msp_0300, a genome-scale metabolic model of unclassified Prevotellaceae (metagenomic species pangenome msp_0300): 5 reactions.
The model file names no subsystems; reactions are grouped by the subsystem or pathway that their identifiers have in BiGG, VMH, KEGG or MetaCyc, so a group may be only a fragment of its pathway.

1. Biotin:CoA ligase (AMP-forming), EC 6.2.1.11, 6.3.4.9, 6.3.4.10, 6.3.4.11, 6.3.4.15
   PPi + Biotinyl-5-AMP -> ATP + H+ + BIOT  (cytosol)

2. 7,8-Diaminononanoate:carbon-dioxide cyclo-ligase, EC 6.3.3.3
   ATP + CO2 + 7-8-Diaminononanoate -> ADP + Phosphate + 3 H+ + Dethiobiotin  (cytosol)

3. 6-Carboxyhexanoyl-CoA:L-alanine C-carboxyhexanoyltransferase, EC 2.3.1.47
   L-Alanine + H+ + Pimeloyl-CoA -> CoA + CO2 + 8-Amino-7-oxononanoate  (cytosol)

4. S-Adenosyl-L-methionine:8-amino-7-oxononanoate aminotransferase, EC 2.6.1.62
   7-8-Diaminononanoate + S-Adenosyl-4-methylthio-2-oxobutanoate -> S-Adenosyl-L-methionine + 8-Amino-7-oxononanoate  (cytosol)

5. Biotinyl-5'-AMP:apo-[carboxylase] ligase (AMP-forming), EC 6.3.4.9, 6.3.4.10, 6.3.4.11, 6.3.4.15
   Biotinyl-5-AMP + Apo-[carboxylase] -> AMP + Holo-[carboxylase]  (cytosol)

Subsystem: Biotin metabolism